Organism: Triticum turgidum
Source: MapMan bin assignment (PLAZA 5.0)

4,6-dehydratase (3):
TRITD3Bv1G055010, TRITD4Av1G240030, TRITD7Av1G021530

Synthase (2):
TRITD6Bv1G200240, TRITD7Bv1G211900

MapMan bin: Carbohydrate metabolism > nucleotide sugar biosynthesis > GDP-L-fucose biosynthesis > de novo biosynthesis
Identifier: 3.13.2.1
Parent bin: Carbohydrate metabolism > nucleotide sugar biosynthesis > GDP-L-fucose biosynthesis
Child terms with annotated genes: Carbohydrate metabolism > nucleotide sugar biosynthesis > GDP-L-fucose biosynthesis > de novo biosynthesis > GDP-D-mannose 4,6-dehydratase (MUR1) (3); Carbohydrate metabolism > nucleotide sugar biosynthesis > GDP-L-fucose biosynthesis > de novo biosynthesis > GDP-L-fucose synthase (2)
